Path2Models BMID000000141965: Glyoxylate and dicarboxylate metabolism
Organism: Acidiphilium cryptum (strain JF-5)
39 reactions and 82 genes.
The model assigns no subsystems; reactions are grouped by the KEGG pathway of their KEGG reaction, so a group may be only a fragment of its pathway. Arrows are two-way because the pipeline did not curate directions.

- H2O + cis-aconitate(3-) ⇌ isocitrate(3-) in the intracellular. isocitrate hydro-lyase (cis-aconitate-forming) (EC 4.2.1.3), encoded by Acry_0212.
- isocitrate(3-) ⇌ succinate(2-) + glyoxylate in the intracellular. isocitrate glyoxylate-lyase (succinate-forming) (EC 4.1.3.1), encoded by Acry_1090 or Acry_1501.
- L-serine + glyoxylate ⇌ glycine + 3-hydroxypyruvate in the intracellular. L-Serine:glyoxylate aminotransferase (EC 2.6.1.45), encoded by Acry_1369 or Acry_3418 or Acry_2123 or MetaCyc_GHET_1388_MONOMER or MetaCyc_GHET_3472_MONOMER.
- (6R)-5,10-methylenetetrahydrofolate + H2O + glycine ⇌ L-serine + (6S)-5,6,7,8-tetrahydrofolate in the intracellular. 5,10-Methylenetetrahydrofolate:glycine hydroxymethyltransferase (EC 2.1.2.1), encoded by Acry_2123 or Acry_0049 or MetaCyc_GHET_2878_MONOMER or MetaCyc_GHET_2160_MONOMER.
- H2O + 10-formyltetrahydrofolate(2-) ⇌ H(+) + formate + (6S)-5,6,7,8-tetrahydrofolate in the intracellular. 10-Formyltetrahydrofolate amidohydrolase (EC 3.5.1.10), encoded by Acry_2764 or MetaCyc_GHET_2814_MONOMER.
- formate + L-glutamate ⇌ N-formyl-L-glutamate(2-) + H2O in the intracellular. N-Formyl-L-glutamate amidohydrolase (EC 3.5.1.68), encoded by Acry_1751 or MetaCyc_GHET_1775_MONOMER or MetaCyc_GHET_1778_MONOMER.
- formate + NAD(+) ⇌ NADH(2-) + CO(2) in the intracellular. Formate:NAD+ oxidoreductase (EC 1.2.1.2), encoded by Acry_0837 or Acry_0839 or Acry_0841 or MetaCyc_GHET_851_MONOMER or MetaCyc_GHET_2081_MONOMER or MetaCyc_GHET_2428_MONOMER.
- H(+) + 2 glyoxylate ⇌ CO(2) + 2-hydroxy-3-oxopropanoate in the intracellular. glyoxylate carboxy-lyase (dimerizing; tartronate-semialdehyde-forming) (EC 4.1.1.47), encoded by Acry_1157 or MetaCyc_GHET_1173_MONOMER.
- 3-hydroxypyruvate ⇌ 2-hydroxy-3-oxopropanoate in the intracellular. hydroxypyruvate aldose-ketose-isomerase (EC 5.3.1.22), encoded by Acry_1158 or Acry_2430 or MetaCyc_GHET_1174_MONOMER or MetaCyc_GHET_2477_MONOMER.
- H(+) + NADH(2-) + 2-hydroxy-3-oxopropanoate ⇌ D-glycerate + NAD(+) in the intracellular. (R)-Glycerate:NAD+ oxidoreductase (EC 1.1.1.-, 1.1.1.60), encoded by Acry_1159 or Acry_1592.
- H(+) + NADH(2-) + 3-hydroxypyruvate ⇌ D-glycerate + NAD(+) in the intracellular. D-Glycerate:NAD+ 2-oxidoreductase (EC 1.1.1.26, 1.1.1.29, 1.1.1.79, 1.1.1.81), encoded by Acry_1160 or Acry_2372.
- H(+) + 3-hydroxypyruvate + NADPH ⇌ D-glycerate + NADP(+) in the intracellular. D-Glycerate:NADP+ 2-oxidoreductase (EC 1.1.1.79, 1.1.1.81, 1.1.1.92), encoded by Acry_1160 or Acry_2372 or MetaCyc_GHET_1176_MONOMER or MetaCyc_GHET_2418_MONOMER.
- H(+) + 2-hydroxy-3-oxopropanoate + NADPH ⇌ D-glycerate + NADP(+) in the intracellular. (R)-Glycerate:NADP+ oxidoreductase (EC 1.1.1.60), encoded by Acry_1159 or Acry_1592 or MetaCyc_GHET_1175_MONOMER or MetaCyc_GHET_1615_MONOMER.
- H(+) + 3-phospho-D-glycerate + ADP ⇌ D-glycerate + ATP in the intracellular. ATP:(R)-glycerate 3-phosphotransferase (EC 2.7.1.31), encoded by MetaCyc_GHET_1176_MONOMER.
- H(+) + acetoacetyl-CoA(4-) + NADPH ⇌ (R)-3-hydroxybutanoyl-CoA(4-) + NADP(+) in the intracellular. (R)-3-Hydroxybutanoyl-CoA:NADP+ oxidoreductase (EC 1.1.1.36), encoded by Acry_2753.
- H2O + crotonoyl-CoA(4-) ⇌ (R)-3-hydroxybutanoyl-CoA(4-) in the intracellular. (3R)-3-Hydroxybutanoyl-CoA hydro-lyase (EC 1.1.1.36, 4.2.1.55), no gene assigned.
- H(+) + NADPH + glyoxylate ⇌ glycolate + NADP(+) in the intracellular. glycolate:NADP+ oxidoreductase (EC 1.1.1.26, 1.1.1.79), encoded by Acry_2548 or Acry_2549 or Acry_2550.
- hydrogen peroxide + glyoxylate ⇌ glycolate + dioxygen in the intracellular. Glycolate:oxygen 2-oxidoreductase (EC 1.1.3.-, 1.1.3.15), encoded by Acry_2548 or Acry_2549 or Acry_2550.
- H2O + 2-phosphonatoglycolate(3-) ⇌ glycolate + phosphate in the intracellular. 2-Phosphoglycolate phosphohydrolase (EC 3.1.3.18), encoded by Acry_2274 or MetaCyc_GHET_2312_MONOMER.
- H(+) + NADH(2-) + glyoxylate ⇌ glycolate + NAD(+) in the intracellular. Glycolate:NAD+ oxidoreductase (EC 1.1.1.26, 1.1.1.29, 1.1.1.79), encoded by Acry_2548 or Acry_2549 or Acry_2550.
- AH2 + glyoxylate ⇌ glycolate + an oxidized electron acceptor in the intracellular. glycolate:acceptor 2-oxidoreductase (EC 1.1.99.14), encoded by Acry_2548 or Acry_2549 or Acry_2550 or MetaCyc_GHET_2596_MONOMER.
- H(+) + NADH(2-) + oxaloacetate ⇌ NAD(+) + (S)-malate in the intracellular. (S)-malate:NAD+ oxidoreductase (EC 1.1.1.299, 1.1.1.37, 1.1.1.38), encoded by Acry_3063 or MetaCyc_GHET_1211_MONOMER or MetaCyc_GHET_3117_MONOMER.
- H2O + acetyl-CoA(4-) + glyoxylate ⇌ H(+) + CoA + (S)-malate in the intracellular. acetyl-CoA:glyoxylate C-acetyltransferase (thioester-hydrolysing, carboxymethyl-forming) (EC 2.3.3.9, 4.1.3.2), encoded by Acry_1243 or MetaCyc_GHET_1260_MONOMER.
- CoA + ATP + (S)-malate ⇌ (S)-malyl-CoA + ADP + phosphate in the intracellular. (S)-Malate:CoA ligase (ADP-forming) (EC 6.2.1.9), encoded by MetaCyc_GHET_1648_MONOMER.
- acetyl-CoA(4-) + glyoxylate ⇌ (S)-malyl-CoA in the intracellular. (3S)-3-carboxy-3-hydroxypropanoyl-CoA glyoxylate-lyase (acetyl-CoA-forming) (EC 4.1.3.24), no gene assigned.
- H(+) + NADH(2-) + 2-hydroxy-3-oxosuccinate(2-) ⇌ (2R,3S)-tartrate + NAD(+) in the intracellular. meso-tartrate:NAD+ oxidoreductase (EC 1.1.1.93, 1.3.1.7), encoded by Acry_0182 or Acry_0647.
- H(+) + NADH(2-) + 2-hydroxy-3-oxosuccinate(2-) ⇌ NAD(+) + L-tartrate in the intracellular. R06180 (EC 1.1.1.93), encoded by Acry_0182 or Acry_0647.
- glycine + (6S)-5,6,7,8-tetrahydrofolate + NAD(+) ⇌ NADH(2-) + CO(2) + NH4(+) + (6R)-5,10-methylenetetrahydrofolate in the intracellular. glycine synthase (EC 1.4.4.2, 1.8.1.4, 2.1.2.10), encoded by Acry_0050 or Acry_0049 or MetaCyc_GHET_53_MONOMER.
- H(+) + CO(2) + ferrocytochrome b1 ⇌ formate + ferricytochrome b1 in the intracellular. Formate:ferricytochrome-b1 oxidoreductase (EC 1.2.2.1), encoded by MetaCyc_GHET_851_MONOMER.
- formamide + H2O ⇌ NH4(+) + formate in the intracellular. Formamide amidohydrolase (EC 3.5.1.49), encoded by MetaCyc_GHET_1442_MONOMER.
- H(+) + L-glutamine zwitterion + ADP + phosphate ⇌ NH4(+) + ATP + L-glutamate in the intracellular. L-Glutamate:ammonia ligase (ADP-forming) (EC 6.3.1.2), encoded by Acry_0538 or Acry_0546 or Acry_2393 or Acry_3057 or MetaCyc_GHET_553_MONOMER or MetaCyc_GHET_2439_MONOMER or MetaCyc_GHET_3111_MONOMER.
- 2-oxoglutarate + glycine ⇌ glyoxylate + L-glutamate in the intracellular. Glycine:2-oxoglutarate aminotransferase (EC 2.6.1.4, 2.6.1.44), encoded by Acry_1369 or Acry_3418.
- 2 H(+) + 2 reduced ferredoxin + 2-oxoglutarate + L-glutamine zwitterion ⇌ 2 oxidized ferredoxin + 2 L-glutamate in the intracellular. L-glutamate:ferredoxin oxidoreductase (transaminating) (EC 1.4.7.1), encoded by MetaCyc_GHET_3438_MONOMER or MetaCyc_GHET_1689_MONOMER.
- pyruvate + glyoxylate ⇌ 4-hydroxy-2-oxoglutarate(2-) in the intracellular. 4-hydroxy-2-oxoglutarate glyoxylate-lyase (pyruvate-forming) (EC 4.1.1.3, 4.1.2.14, 4.1.3.16), encoded by Acry_0467.
- 2 H(+) + 3-phospho-D-glycerate + 2-phosphonatoglycolate(3-) ⇌ D-ribulose 1,5-bisphosphate(4-) + dioxygen in the intracellular. D-Ribulose 1,5-bisphosphate oxygenase (EC 4.1.1.-, 4.1.1.39), encoded by Acry_0824 or Acry_0825 or Acry_1067 or Acry_0900 or Acry_2181 or Acry_2716.
- 2 H2O + dioxygen ⇌ 2 hydrogen peroxide in the intracellular. hydrogen-peroxide:hydrogen-peroxide oxidoreductase (EC 1.11.1.21, 1.11.1.6), encoded by Acry_1147 or MetaCyc_GHET_1885_MONOMER or MetaCyc_GHET_1163_MONOMER.
- H2O + cis-aconitate(3-) ⇌ citrate in the intracellular. citrate hydro-lyase (cis-aconitate-forming) (EC 4.2.1.3, 4.2.1.4), encoded by Acry_0212 or MetaCyc_GHET_215_MONOMER.
- H2O + acetyl-CoA(4-) + oxaloacetate ⇌ H(+) + CoA + citrate in the intracellular. acetyl-CoA:oxaloacetate C-acetyltransferase (thioester-hydrolysing) (EC 2.3.3.1, 2.3.3.3, 4.1.3.7), encoded by Acry_1731 or Acry_1689 or MetaCyc_GHET_1758_MONOMER.
- CoA + acetoacetyl-CoA(4-) ⇌ 2 acetyl-CoA(4-) in the intracellular. Acetyl-CoA:acetyl-CoA C-acetyltransferase (EC 2.3.1.16, 2.3.1.9), encoded by Acry_1257 or Acry_1576 or Acry_1847 or Acry_2256 or Acry_2397.

Genes: Acry_0212, MetaCyc_GHET_215_MONOMER, Acry_1731, Acry_1689, MetaCyc_GHET_1758_MONOMER, Acry_3063, MetaCyc_GHET_1211_MONOMER, MetaCyc_GHET_3117_MONOMER, Acry_1257, Acry_1576, Acry_1847, Acry_2256, Acry_2397, Acry_0538, Acry_0546, Acry_2393, Acry_3057, MetaCyc_GHET_553_MONOMER, MetaCyc_GHET_2439_MONOMER, MetaCyc_GHET_3111_MONOMER, Acry_1369, Acry_3418, Acry_2123, MetaCyc_GHET_1388_MONOMER, MetaCyc_GHET_3472_MONOMER, Acry_0049, MetaCyc_GHET_2878_MONOMER, MetaCyc_GHET_2160_MONOMER, Acry_1160, Acry_2372, MetaCyc_GHET_1176_MONOMER, MetaCyc_GHET_2418_MONOMER, Acry_1751, MetaCyc_GHET_1775_MONOMER, MetaCyc_GHET_1778_MONOMER, Acry_1243, MetaCyc_GHET_1260_MONOMER, Acry_1158, Acry_2430, MetaCyc_GHET_1174_MONOMER, MetaCyc_GHET_2477_MONOMER, Acry_0467, Acry_1090, Acry_1501, Acry_2764, MetaCyc_GHET_2814_MONOMER, Acry_2548, Acry_2549, Acry_2550, Acry_0837, Acry_0839, Acry_0841, MetaCyc_GHET_851_MONOMER, MetaCyc_GHET_2081_MONOMER, MetaCyc_GHET_2428_MONOMER, Acry_1159, Acry_1592, MetaCyc_GHET_1175_MONOMER, MetaCyc_GHET_1615_MONOMER, Acry_1157, MetaCyc_GHET_1173_MONOMER, Acry_0182, Acry_0647, Acry_0824, Acry_0825, Acry_1067, Acry_0900, Acry_2181, Acry_2716, Acry_2274, MetaCyc_GHET_2312_MONOMER, Acry_2753, Acry_0050, MetaCyc_GHET_53_MONOMER, Acry_1147, MetaCyc_GHET_1885_MONOMER, MetaCyc_GHET_1163_MONOMER, MetaCyc_GHET_2596_MONOMER, MetaCyc_GHET_1442_MONOMER, MetaCyc_GHET_1648_MONOMER, MetaCyc_GHET_3438_MONOMER, MetaCyc_GHET_1689_MONOMER